Fructose and mannose metabolism - Streptomyces endophytica
KEGG pathway seng00051
Organism: Streptomyces endophytica (Prokaryotes > Bacteria > Actinomycetota > Streptomyces)
Projected from a reference pathway through KEGG orthologs, so not all of it need apply to this organism.
Class: Metabolism > Carbohydrate metabolism

## GDP-Man biosynthesis, Man => GDP-Man (module M01015, partly present)
1. D-Mannose => D-Mannose 6-phosphate. Reaction R01326. No gene is listed for this step.
2. D-Mannose 6-phosphate <=> D-Mannose 1-phosphate (R01818, EC 5.4.2.8). Catalysed by phosphomannomutase: OJ254_04675, OJ254_13235; mannose-1-phosphate guanylyltransferase / phosphomannomutase: OJ254_22580.
3. D-Mannose 1-phosphate => GDP-mannose. GTP + D-Mannose 1-phosphate <=> Diphosphate + GDP-mannose (R00885, EC 2.7.7.13). Catalysed by mannose-1-phosphate guanylyltransferase / phosphomannomutase: OJ254_22580.

## Further reactions
  D-Fructose => D-Fructose 6-phosphate. ATP + D-Fructose <=> ADP + D-Fructose 6-phosphate (R00760, EC 2.7.1.4). Catalysed by fructokinase: OJ254_18345.
  D-Fructose 6-phosphate => D-Fructose 1,6-bisphosphate. ATP + D-Fructose 6-phosphate <=> ADP + D-Fructose 1,6-bisphosphate (R00756, EC 2.7.1.11). Catalysed by ATP-dependent phosphofructokinase / diphosphate-dependent phosphofructokinase: OJ254_02490, OJ254_17505, OJ254_24835.
  D-Fructose 1,6-bisphosphate => D-Fructose 6-phosphate. D-Fructose 1,6-bisphosphate + H2O <=> D-Fructose 6-phosphate + Orthophosphate (R00762, EC 3.1.3.11). Catalysed by fructose-1,6-bisphosphatase II: glpX (OJ254_04095).
  D-Fructose 6-phosphate <=> D-Fructose 1,6-bisphosphate. Diphosphate + D-Fructose 6-phosphate <=> Orthophosphate + D-Fructose 1,6-bisphosphate (R00764, EC 2.7.1.90). Catalysed by ATP-dependent phosphofructokinase / diphosphate-dependent phosphofructokinase: OJ254_02490, OJ254_17505, OJ254_24835.
  D-Fructose 1,6-bisphosphate <=> D-Glyceraldehyde 3-phosphate. D-Fructose 1,6-bisphosphate <=> Glycerone phosphate + D-Glyceraldehyde 3-phosphate (R01068, EC 4.1.2.13). Catalysed by fructose-bisphosphate aldolase, class II: fbaA (OJ254_10095), OJ254_27630.
  D-Glyceraldehyde 3-phosphate <=> Glycerone phosphate (R01015, EC 5.3.1.1). Catalysed by triosephosphate isomerase (TIM): tpiA (OJ254_18410).
  D-Fructose 1-phosphate <=> Glycerone phosphate + D-Glyceraldehyde (R02568, EC 4.1.2.13). Catalysed by fructose-bisphosphate aldolase, class II: fbaA, OJ254_27630.
  alpha-D-Glucose <=> D-Fructose (R00878, EC 5.3.1.5). Catalysed by xylose isomerase: xylA (OJ254_26695).
  L-Fuculose 1-phosphate => (S)-Lactaldehyde + Glycerone phosphate. L-Fuculose 1-phosphate <=> Glycerone phosphate + (S)-Lactaldehyde (R02262, EC 4.1.2.17). Catalysed by L-fuculose-phosphate aldolase: OJ254_18755.
  D-Allose 6-phosphate <=> D-Allulose 6-phosphate (R09030, EC 5.3.1.6). Catalysed by ribose 5-phosphate isomerase B: OJ254_14945.
  L-Fucose => L-Fucono-1,5-lactone. L-Fucose + NAD+ <=> L-Fucono-1,5-lactone + NADH + H+ (R08926, EC 1.1.1.122). Catalysed by D-threo-aldose 1-dehydrogenase: OJ254_20115.
  L-Fucono-1,5-lactone => L-Fuconate. L-Fucono-1,5-lactone + H2O <=> L-Fuconate (R10689, EC 3.1.1.120). Catalysed by L-fucono-1,5-lactonase: OJ254_20120.
  L-Fuconate => 2-Dehydro-3-deoxy-L-fuconate. L-Fuconate <=> 2-Dehydro-3-deoxy-L-fuconate + H2O (R03688, EC 4.2.1.68). Catalysed by L-fuconate dehydratase: OJ254_20090.
  D-Mannitol 1-phosphate <=> Mannitol. D-Mannitol 1-phosphate + H2O <=> Mannitol + Orthophosphate (R02167, EC 3.1.3.22). Catalysed by mannitol-1-/sugar-/sorbitol-6-phosphatase: OJ254_16375, OJ254_20655.
